Organism: Lactuca sativa
Source: MapMan bin assignment (PLAZA 5.0)

Genes assigned to this bin (3):
- Lsat_1_v5_gn_4_75160
- Lsat_1_v5_gn_5_14761
- Lsat_1_v5_gn_8_153841

MapMan bin: Coenzyme metabolism > coenzyme A biosynthesis > pantothenate kinase
Identifier: 7.4.2
Parent bin: Coenzyme metabolism > coenzyme A biosynthesis
